1917870.4 (emmamglass/ProbioticsAndWomensHealth), a genome-scale metabolic model of Clostridium pacaense: subsystems with one or two reactions
The model file names no subsystems; reactions are grouped by the subsystem or pathway that their identifiers have in BiGG, VMH, KEGG or MetaCyc, so a group may be only a fragment of its pathway.
Gene identifiers with a prefix, such as pmat:BBI11_14235, appear to be sequence matches in KEGG and can belong to other species.

1. FMN reductase, EC 1.5.1.-, 1.5.1.29, 1.5.1.38
   NADPH + FMN + H+ ⇌ NADP + FMNH2  (cytosol)
   Genes: pmat:BBI11_14235 or paeq:R50912_02170
Subsystem: Butirosin and neomycin biosynthesis

1. rxn07573, EC 1.1.1.-
   3-Oxostearoyl-CoA + NADPH + H+ ⇌ 3-Hydroxystearoyl-CoA + NADP  (cytosol)
   Genes: fpla:A4U99_06830 or bpro:PMF13cell1_00678 or mhw:ACT01_01090 or psub:Pelsub_P2505 or des:DSOUD_2032 or cpro:CPRO_24710 or cmiu:B1H56_00465 or cdn:BN940_01441 or cbol:CGC65_09745 or bvv:BHK69_14555 or marm:YQ22_14885 or tna:CTN_0912 or cbol:CGC65_00395 or ccl:Clocl_1010
Subsystem: Biosynthesis of unsaturated fatty acids

1. (2-Aminoethyl)phosphonate:pyruvate aminotransferase, EC 2.6.1.37
   Ciliatine + Pyruvate ⇌ L-Alanine + Phosphonoacetaldehyde  (cytosol)
   Genes: cbol:CGC65_03090 or byl:A4V09_20270
Subsystem: Phosphonate and phosphinate metabolism

1. Pyruvate Dehydrogenase, EC 1.2.1.-, 1.2.1.M10, 1.2.4.1
   NAD + CoA + Pyruvate ⇌ Acetyl-CoA + NADH + CO2  (cytosol)
   Genes: cbv:U729_2127 or vmo:VMUT_1161
Subsystem: pyruvate fermentation to acetate and lactate I

1. 2-Oxoglutarate dehydrogenase complex, EC 1.2.1.M9, 1.2.4.2, 1.8.1.4
   2-Oxoglutarate + NAD + CoA ⇌ Succinyl-CoA + NADH + CO2  (cytosol)
   Genes: cbv:U729_2127
Subsystem: superpathway of cytosolic glycolysis (plants), pyruvate dehydrogenase and TCA cycle

1. S-Methyl-5'-Thioadenosine Amidohydrolase, EC 3.5.4.31
   5-Methylthioadenosine + H2O + H+ ⇌ 5'-Deoxy-5'-methylthioinosine + NH3  (cytosol)
   Genes: barc:AOA65_0827 or dgi:Desgi_2754 or amo:Anamo_1029 or lacy:A4V08_12505
Subsystem: S-methyl-5'-thioadenosine degradation III

1. 5-amino-6-(5-phosphoribitylamino)uracil phosphatase, EC 3.1.3.-, 3.1.3.104
   5-Amino-6--5-phosphoribitylaminouracil + H2O → 4--1-D-Ribitylamino-5-aminouracil + Phosphate  (cytosol)
   Genes: vig:BKP57_17365 or gjf:M493_03825 or ptl:AOT13_15145 or lfb:C1X05_04095 or bht:DIC78_04025
2. ATP:FMN adenylyltransferase, EC 2.7.7.2
   ATP + FMN → PPi + FAD  (cytosol)
Subsystem: Riboflavin metabolism

1. (E)-cinnamoyl-CoA:(R)-phenyllactate CoA-transferase, EC 2.8.3.17
   (E)-Cinnamoyl-CoA + PLCT ⇌ (R)-Phenyllactyl-CoA + (E)-Cinnamate + H+  (cytosol)
   Genes: cbo:CBO3292
2. pseudotropine:NADP+ 3-oxidoreductase, EC 1.1.1.206
   Tropine + NADP ⇌ Tropinone + NADPH + H+  (cytosol)
   Genes: cap:CLDAP_32550
Subsystem: Tropane, piperidine and pyridine alkaloid biosynthesis

1. Phosphoenolpyruvate:glycerone phosphotransferase, EC 2.7.1.121
   Glycerone + Phosphoenolpyruvate → Pyruvate + Glycerone-phosphate  (cytosol)
   Genes: csh:Closa_1991 or thac:CSC3H3_24095 or six:BSY16_5148 or csh:Closa_1990 or arca:HC352_05765
Subsystem: glycerol degradation V

1. Udp-2,3-Bis(3-Hydroxytetradecanoyl)Glucosamine:2,3-Bis-(3-Hydroxytetradecanoyl)-Alpha-D-Glucosaminyl-1-Phosphate 2,3-Bis(3-Hydroxytetradecanoyl)-Glucosaminyltransferase, EC 2.4.1.182
   UDP-2,3-bis(3-hydroxytetradecanoyl)glucosamine + Lipid X ⇌ Lipid A disaccharide + UDP  (cytosol)
   Genes: bacc:BRDCF_p905
2. 3-Deoxy-Manno-Octulosonate-8-Phosphatase, EC 3.1.3.45
   3-Deoxy-D-manno-octulosonate8-phosphate + H2O → KDO + Phosphate  (cytosol)
   Genes: era:ERE_05920
Subsystem: Lipopolysaccharide biosynthesis

1. 1-deoxy-1-imino-D-erythrose 4-phosphate synthase, EC 2.2.1.1
   Aminofructose 6-phosphate + ribose-5-phosphate ⇌ Iminoerythrose 4-phosphate + Sedoheptulose7-phosphate  (cytosol)
   Genes: csci:HDCHBGLK_00806 or cbol:CGC65_06865 or cbol:CGC65_21940 or apv:Apar_0129 or ccl:Clocl_1013 or lrh:LGG_00406 or erb:A4V01_03270 or ccl:Clocl_1012
Subsystem: Biosynthesis of ansamycins

1. ALAR, EC 5.1.1.1
   L-Alanine ⇌ D-Alanine  (cytosol)
   Genes: rrs:RoseRS_2559
2. D-Alanine Aminotransferase, EC 2.6.1.21
   D-Alanine + 2-Oxoglutarate ⇌ D-Glutamate + Pyruvate  (cytosol)
   Genes: cbol:CGC65_21990
Subsystem: D-Alanine metabolism

1. D-Arginine:2-oxoglutarate aminotransferase, EC 2.6.1.21
   D-Arginine + 2-Oxo acid ⇌ 2-Oxo-5-guanidinopentanoate + D-Amino acid  (cytosol)
   Genes: cbol:CGC65_21990
2. D-Ornithine:2-oxoglutarate aminotransferase, EC 2.6.1.21
   D-Ornithine + 2-Oxo acid ⇌ 2-Oxo-5-aminovalerate + D-Amino acid  (cytosol)
   Genes: cbol:CGC65_21990
Subsystem: D-Arginine and D-ornithine metabolism

1. D-Lysine:2-oxocarboxylate aminotransferase, EC 2.6.1.21
   D-Lysine + 2-Oxo acid ⇌ 2-Oxo-6-aminocaproate + D-Amino acid  (cytosol)
   Genes: cbol:CGC65_21990
2. L-Lysine 2,3-aminomutase, EC 5.4.3.2
   L-Lysine ⇌ L-beta-Lysine  (cytosol)
   Genes: lacy:A4V08_08900
Subsystem: Lysine degradation

1. Glutathione: 15-HPETE oxidoreductase, EC 1.11.1.9
   15(S)-HPETE + 2 GSH → Oxidized glutathione + 15(S)-HETE + H2O  (cytosol)
   Genes: ssif:AL483_05170
2. Glutathione: 5-HPETE oxidoreductase, EC 1.11.1.9
   5(S)-HPETE + 2 GSH → 5-HETE + H2O + Oxidized glutathione  (cytosol)
   Genes: ssif:AL483_05170
Subsystem: Arachidonic acid metabolism

1. GLUTATHIONE PEROXIDASE 6, EC 1.11.1.9
   H2O2 + 2 GSH → 2 H2O + Oxidized glutathione  (cytosol)
   Genes: ssif:AL483_05170
2. Glutathione Reductase (Nadph), EC 1.6.4.2, 1.8.1.7
   NADPH + H+ + Oxidized glutathione ⇌ NADP + 2 GSH  (cytosol)
   Genes: llm:llmg_2331
Subsystem: Glutathione metabolism

1. Glu-Trna(Gln):L-Glutamine Amido-Ligase(Adp-Forming), EC 6.3.5.7
   Glu-tRNA(Gln) + H2O + ATP + L-Glutamine ⇌ Gln-tRNA(Gln) + ADP + Phosphate + L-Glutamate + H+  (cytosol)
   Genes: lacy:A4V08_09200 or lacy:A4V08_09195 or cbol:CGC65_22040
2. Asp-tRNA(Asn):L-glutamine amido-ligase (ADP-forming), EC 6.3.5.6
   Asn-tRNA(Asn) + ADP + Phosphate + L-Glutamate + 2 H+ ⇌ Asp-tRNA(Asn) + H2O + ATP + L-Glutamine  (cytosol)
   Genes: lacy:A4V08_09200 or lacy:A4V08_09195 or cbol:CGC65_22040
Subsystem: Aminoacyl-tRNA biosynthesis

1. 2-Hydroxy-5-Methyl-Cis,Cis-Muconate 2-Oxo-5-Methyl-Cis-Muconate Isomerase, EC 5.3.2.-
   2-Hydroxy-5-methyl-cis,cis-muconate ⇌ 2-Oxo-5-methyl-cis-muconate  (cytosol)
   Genes: ruk:A4V00_05565
Subsystem: Xylene degradation

1. ATP:molybdopterin adenylyltransferase, EC 2.7.7.75
   Molybdopterin + ATP ⇌ 5'-O-{[({[(5aR,8R,9aR)-2-amino-4-oxo-6-sulfanyl-7-sulfido-3,5,5a,8,9a,10-hexahydro-4H-pyrano[3,2-g]pteridin-8-yl]methoxy}phosphinato)oxy]phosphinato}adenosine + PPi  (cytosol)
   Genes: lacy:A4V08_07635
2. Adenylyl-Molybdopterin:Molybdate Molybdate Transferase (Amp-Forming), EC 2.10.1.1
   Molybdate + 5'-O-{[({[(5aR,8R,9aR)-2-amino-4-oxo-6-sulfanyl-7-sulfido-3,5,5a,8,9a,10-hexahydro-4H-pyrano[3,2-g]pteridin-8-yl]methoxy}phosphinato)oxy]phosphinato}adenosine + H+ ⇌ Mo-molybdopterin + H2O + AMP  (cytosol)
   Genes: aai:AARI_04680 or iva:Isova_2221 or lxl:KDY119_02433
Subsystem: molybdenum cofactor biosynthesis

1. S-Adenosyl-L-Methionine:Mycinamicin Iii 3''-O-Methyltransferase, EC 2.1.1.237
   Mycinamicin III + S-Adenosyl-L-methionine ⇌ Mycinamicin IV + S-Adenosyl-homocysteine + H+  (cytosol)
   Genes: ag:BAA03670
Subsystem: mycinamicin biosynthesis

1. Estrone 3-sulfate sulfohydrolase, EC 3.1.6.1, 3.1.6.2
   Estrone 3-sulfate + H2O → Estrone + Sulfate + H+  (cytosol)
   Genes: vir:X953_15095 or btho:Btheta7330_01094 or brx:BH708_16095
Subsystem: Steroid hormone biosynthesis

1. Acrylamidase, EC 3.5.1.4
   Acrylamide + H2O → Acrylate + NH3  (cytosol)
   Genes: lagg:B0E33_10030 or dat:HRM2_39550 or barc:AOA65_0164 or vei:Veis_0353
2. NIT2 (NITRILASE 2), EC 3.5.5.1
   NH3 + PACT → Benzyl cyanide + 2 H2O + H+  (cytosol)
   Genes: ges:VT84_22790
Subsystem: Styrene degradation

1. Acetoacetate Carboxy-Lyase (Acetone-Forming), EC 4.1.1.4
   Acetoacetate + H+ → Acetone + CO2  (cytosol)
   Genes: sfd:USDA257_c17320
Subsystem: Synthesis and degradation of ketone bodies

1. Trichloroethanol:NAD+ oxidoreductase, EC 1.1.1.1
   Chloral hydrate + NADH + H+ ⇌ Trichloroethanol + H2O + NAD  (cytosol)
   Genes: bfr:BF1290 or dhd:Dhaf_4212
2. 1,2-Dihydronaphthalene-1,2-diol dehydrogenase, EC 1.3.1.20
   1,2-Dihydronaphthalene-1,2-diol + NADP → 1,2-Naphthalenediol + NADPH + H+  (cytosol)
   Genes: pkb:B4V02_20495
Subsystem: Metabolism of xenobiotics by cytochrome P450

1. Alcohol:Nad+ Oxidoreductase, EC 1.1.1.1
   (2-Naphthyl)methanol + NAD ⇌ 2-Naphthaldehyde + NADH + H+  (cytosol)
   Genes: bfr:BF1290 or dhd:Dhaf_4212 or rah:Rahaq_4906 or ock:EXM22_12425 or cbol:CGC65_30515 or pbb:AKN87_00850
2. 1-Hydroxymethylnaphthalene:Nad+ Oxidoreductase, EC 1.1.1.1
   1-Naphthalenemethanol + NAD ⇌ 1-Naphthaldehyde + NADH + H+  (cytosol)
   Genes: bfr:BF1290 or dhd:Dhaf_4212 or rah:Rahaq_4906 or ock:EXM22_12425 or cbol:CGC65_30515 or pbb:AKN87_00850
Subsystem: Naphthalene degradation

1. Retinol Dehydrogenase, EC 1.1.1.1, 1.1.1.105
   Retinol + NAD ⇌ Retinal + NADH + H+  (cytosol)
   Genes: bfr:BF1290 or dhd:Dhaf_4212
Subsystem: Retinol metabolism

1. 4-(Ethylamino)-2-Hydroxy-6-(Isopropylamino)-1,3,5-Triazine Ethylaminohydrolase, EC 3.5.4.43, 3.5.99.3
   Hydroxyatrazine + H2O + H+ ⇌ N-Isopropylammelide + Ethylamine  (cytosol)
   Genes: lacy:A4V08_06920 or ag:AAC45138
2. 4-(Ethylamino)-2-Hydroxy-6-(Isopropylamino)-1,3,5-Triazine Ethylaminohydrolase, EC 3.5.99.3
   2-Chloro-4-hydroxy-6-amino-1,3,5-triazine + H2O ⇌ Cl- + Ammelide + H+  (cytosol)
   Genes: lacy:A4V08_06920 or ag:AAC45138
Subsystem: Atrazine degradation

1. rxn04482
   (S)-4-Hydroxymandelate + FMN ⇌ 4-Hydroxybenzoylformate + FMNH2  (cytosol)
   Genes: ccl:Clocl_0919
Subsystem: Biosynthesis of vancomycin group antibiotics

1. R06113, EC 3.2.1.122, 3.2.1.93
   H2O + Trehalose 6-phosphate ⇌ beta-D-Glucose + beta-D-Glucose 6-phosphate  (cytosol)
   Genes: csh:Closa_0976
Subsystem: trehalose degradation I (low osmolarity)

1. O3-Acetyl-L-serine acetate-lyase (adding hydrogen sulfide), EC 2.5.1.47
   Selenide + O-Acetyl-L-serine ⇌ Selenocysteine + Acetate  (cytosol)
   Genes: pfla:Pflav_073950 or cbol:CGC65_00510
Subsystem: superpathway of seleno-compound metabolism

1. 2',7-dihydroxy-4',5'-methylenedioxyisoflavone reductase, EC 1.3.1.45
   Vestitone + NADP ⇌ 2'-Hydroformononetin + NADPH + 2 H+  (cytosol)
   Genes: sgd:ELQ87_28285
Subsystem: Isoflavonoid biosynthesis

1. Plasmanylcholine 2-acylhydrolase, EC 3.1.1.4
   1-Radyl-2-acyl-sn-glycero-3-phosphocholine + H2O ⇌ 1-Alkyl-sn-glycero-3-phosphocholine + Carboxylic acid + H+  (cytosol)
   Genes: bmj:BMULJ_05653
2. Plasmenylethanolamine 2-acylhydrolase, EC 3.1.1.4
   Plasmenylethanolamine + H2O ⇌ 1-Alkenylglycerophosphoethanolamine + Carboxylic acid + H+  (cytosol)
   Genes: bmj:BMULJ_05653
Subsystem: Ether lipid metabolism

1. 4-Hydroxy-2-Oxo-Heptandioate Succinate Semialdehyde-Lyase (Pyruvate-Forming), EC 4.1.2.-, 4.1.2.52
   4-Hydroxy-2-ketopimelate ⇌ Pyruvate + 4-Oxobutanoate  (cytosol)
   Genes: meg:DKB62_07755 or sgp:SpiGrapes_0019 or taj:C1A40_08415
Subsystem: 4-hydroxyphenylacetate degradation

1. ATP:lipoate adenylyltransferase, EC 2.7.7.63
   (R)-Lipoic acid + ATP → PPi + Lipoyl-AMP  (cytosol)
   Genes: cbt:CLH_3137
2. rxn07585, EC 2.7.7.63
   Lipoyl-AMP + Apoprotein ⇌ Protein N6-(lipoyl)lysine + AMP + 2 H+  (cytosol)
   Genes: cbt:CLH_3137
Subsystem: Lipoic acid metabolism

1. 4-Hydroxyphthalate carboxy-lyase, EC 4.1.1.55
   4-Hydroxyphthalate + H+ → 3-Hydroxybenzoate + CO2  (cytosol)
   Genes: brc:BCCGELA001_15995
2. 4,5-Dihydroxyphthalate Carboxy-Lyase (3,4-Dihydroxybenzoate-Forming), EC 4.1.1.55
   4,5-Dihydroxyphthalate + H+ → Protocatechuate + CO2  (cytosol)
   Genes: brc:BCCGELA001_15995
Subsystem: Polycyclic aromatic hydrocarbon degradation

1. 3-Ketolactose Hydrolase, EC 3.2.1.23
   3-Ketolactose + H2O ⇌ 3-Keto-beta-D-galactose + beta-D-Glucose  (cytosol)
   Genes: anr:Ana3638_10325
Subsystem: lactose degradation II

1. 3-hydroxy-5-methylhex-4-enoyl-CoA hydro-lyase, EC 4.2.1.-, 4.2.1.17
   (2E)-5-Methylhexa-2,4-dienoyl-CoA + H2O ⇌ 3-Hydroxy-5-methylhex-4-enoyl-CoA  (cytosol)
   Genes: mop:Mesop_2666 or sthr:BXT84_12400
Subsystem: Geraniol degradation

1. Atech2, EC 4.2.1.119, 4.2.1.17, 4.2.1.55
   3-Hydroxybutanoyl-CoA ⇌ H2O + Crotonyl-CoA  (cytosol)
   Genes: mop:Mesop_2666 or sthr:BXT84_12400
Subsystem: unsaturated, even numbered fatty acid beta-oxidation

1. Biotin:CoA ligase (AMP-forming), EC 6.2.1.11, 6.3.4.10, 6.3.4.11
   BIOT + ATP → Biotinyl-5-AMP + PPi  (cytosol)
   Genes: wci:WS105_0555
2. Biotinyl-5'-AMP:apo-[carboxylase] ligase (AMP-forming), EC 6.3.4.10, 6.3.4.11, 6.3.4.15
   Apo-[carboxylase] + Biotinyl-5-AMP ⇌ AMP + 2 H+ + Holo-[carboxylase]  (cytosol)
   Genes: wci:WS105_0555
Subsystem: Biotin metabolism

1. Atp:3'-Dephospho-Coa 5-Triphosphoribosyltransferase, EC 2.4.2.52, 2.7.8.25
   Dephospho-CoA + ATP ⇌ 2'-(5''-triphosphoribosyl)-3'-dephospho-CoA + Adenine  (cytosol)
   Genes: fpr:FP2_21240 or auh:AWM75_07060
Subsystem: citrate lyase activation

1. cis-Aconitate carboxy-lyase, EC 4.1.1.6
   H+ + cis-Aconitate → Itaconate + CO2  (cytosol)
   Genes: frp:AX769_07395
Subsystem: C5-Branched dibasic acid metabolism

1. Carbonic acid hydro-lyase, EC 4.2.1.1
   H+ + H2CO3 ⇌ H2O + CO2  (cytosol)
   Genes: alg:AQULUS_11450
Subsystem: cyanate degradation

1. D-Ribose Pyranase, EC 5.-.-.-, 5.4.99.-, 5.4.99.62
   Ribose ⇌ beta-D-Ribofuranose  (cytosol)
   Genes: dru:Desru_1461
Subsystem: ribose phosphorylation

1. ketol-acid reductoisomerase (2-Acetolactate), EC 1.1.1.86
   NADPH + H+ + 2-Aceto-2-hydroxybutanoate ⇌ NADP + 2,3-Dihydroxy-3-methylvalerate  (cytosol)
Subsystem: superpathway of branched chain amino acid biosynthesis

1. RXN-9458.ce
   2 Fe2+ [extracellular] ⇌ 2 Fe2+ [cytosol]
Subsystem: iron reduction and absorption

1. L-Aspartate-4-Semialdehyde Hydro-Lyase (Adding Pyruvate And Cyclizing), EC 4.2.1.52
   Pyruvate + L-Aspartate4-semialdehyde → Dihydrodipicolinate + 2 H2O + H+  (cytosol)
Subsystem: L-lysine biosynthesis I

1. rxn41427_c, EC 2.8.1.m
   2 Reduced-ferredoxins + 3 H+ + H2S + L-Aspartate4-semialdehyde ⇌ 2 Oxidized-ferredoxins + H2O + Homocysteine  (cytosol)
Subsystem: L-methionine biosynthesis IV (archaea)

1. R09996
   2 NO ⇌ O2 + N2  (cytosol)
Subsystem: nitrite-dependent anaerobic methane oxidation

1. Ara-C Kinase, EC 2.7.1.74
   TTP + Deoxycytidine ⇌ H+ + dCMP + dTDP  (cytosol)
2. Ara-C Kinase, EC 2.7.1.74
   UTP + Deoxycytidine ⇌ UDP + H+ + dCMP  (cytosol)
Subsystem: pyrimidine deoxyribonucleosides salvage

1. aryl-ester hydrolase, EC 3.1.1.-, 3.1.1.2
   H2O + 4-Hydroxyphenylacetate ⇌ Acetate + Quinol  (cytosol)
Subsystem: Bisphenol degradation

1. benzene-1,4-diol synthase, EC 3.5.4.-
   H2O + H+ + p-Aminophenol ⇌ NH3 + Quinol  (cytosol)
Subsystem: 4-aminophenol degradation

1. Trans-Rxn0-239.Cp
   Nitrite [extracellular] + Nitrate [extracellular] ⇌ Nitrite [cytosol] + Nitrate [cytosol]
Subsystem: nitrate reduction I (denitrification)

1. rxn42091_c
   2 N5-formyl-N5-hydroxy-L-ornithine + 11 ATP + L-Glutamate + L-Lysine + L-Arginine + 2 L-Serine + L-Tyrosine + 2 L-Threonine + L-2,4-Diaminobutyrate ⇌ ferribactin + H2O + 11 PPi + 11 AMP + 22 H+  (cytosol)
2. RXN-11126
   2 N5-formyl-N5-hydroxy-L-ornithine + L-Glutamate + L-Lysine + L-Arginine + 2 L-Serine + L-Tyrosine + 2 L-Threonine + L-2,4-Diaminobutyrate ⇌ ferribactin + 12 H2O  (cytosol)
Subsystem: pyoverdine I biosynthesis

1. UDPglucose:D-glucose-6-phosphate 1-alpha-D-glucosyltransferase, EC 2.4.1.15
   UDP-glucose + D-glucose-6-phosphate ⇌ Trehalose 6-phosphate + UDP  (cytosol)
Subsystem: trehalose biosynthesis I

1. Reduced Flavodoxin:Dinitrogen Oxidoreductase (Atp-Hydrolysing), EC 1.19.6.1
   6 Reduced-flavodoxins + H2O + ATP + 7 H+ + N2 ⇌ 6 Oxidized-flavodoxins + ADP + Phosphate + 2 NH3  (cytosol)
Subsystem: nitrogen fixation II (flavodoxin)

1. SULFITE-REDUCTASE-FERREDOXIN-RXN, EC 1.8.7.1
   3 H2O + H2S + 6 Oxidized-ferredoxins ⇌ 6 H+ + Sulfite + 6 Reduced-ferredoxins  (cytosol)
Subsystem: assimilatory sulfate reduction II

1. Ferredoxin-Nitrite Reductase, EC 1.7.7.1
   2 H2O + NH3 + 6 Oxidized-ferredoxins ⇌ 7 H+ + Nitrite + 6 Reduced-ferredoxins  (cytosol)
Subsystem: nitrate reduction II (assimilatory)